# Protein biosynthesis > organelle machinery > mitochondrial ribosome > small ribosomal subunit proteome > component mtRPS12

Organism: Selaginella moellendorffii
Source: MapMan bin assignment (PLAZA 5.0)

Genes assigned to this bin (2):
- SMO364G0929
- SMO116G0334

Identifier: 17.7.1.2.10
Parent bin: Protein biosynthesis > organelle machinery > mitochondrial ribosome > small ribosomal subunit proteome
